One subsystem of Gemmobacter-aquarius (paromita98/RECONSTRUCTION-OF-GENOME-SCALE-METABOLIC-MODEL), a genome-scale metabolic model of Paragemmobacter aquarius: 7 reactions and 2 genes.

1. L-Cysteine hydrogen-sulfide-lyase (deaminating; pyruvate-forming), EC 4.4.1.1, 4.2.1.15
   H2O + L-Cysteine => H+ + Pyruvate + NH3 + H2S  (cytosol)
   Genes: NZ_CP028918_1_2382662_2381643 or NZ_CP028918_1_3195587_3194559

2. L-Cystine L-Cysteine-lyase (deaminating), EC 4.4.1.1, 4.2.1.15
   H2O + L-Cystine <=> Pyruvate + NH3 + Thiocysteine  (cytosol)
   Genes: NZ_CP028918_1_2382662_2381643 or NZ_CP028918_1_3195587_3194559

3. Cystathionine L-homocysteine-lyase (deaminating), EC 4.4.1.13, 4.4.1.6, 4.4.1.8
   H2O + Cystathionine => Pyruvate + NH3 + Homocysteine  (cytosol)

4. Selenocystathionine L-homocysteine-lyase (deaminating), EC 4.4.1.13, 4.4.1.6, 4.4.1.8
   H2O + Selenocystathionine => Pyruvate + NH3 + Selenohomocysteine  (cytosol)

5. S-Alkyl-L-cysteine alkylthiol-lyase (deaminating), EC 4.4.1.13, 4.4.1.6, 4.4.1.8
   H2O + H+ + S-Alkyl-L-cysteine => Pyruvate + NH3 + Alkyl thiol  (cytosol)

6. RS-CH2-CH(NH3+)COO- thiol-lyase (deaminating), EC 4.4.1.13, 4.4.1.6, 4.4.1.8
   H2O + H+ + S-Aryl-L-cysteine => Pyruvate + NH3 + RSH  (cytosol)

7. L-cystathionine L-homocysteine-lyase (deaminating; pyruvate-forming), EC 4.4.1.13, 4.4.1.6, 4.4.1.8
   H2O + (2R)-2-azaniumyl-4-{[(2R)-2-azaniumyl-2-carboxylatoethyl]sulfanyl}butanoate => Pyruvate + NH3 + Homocysteine  (cytosol)

Subsystem: glucosinolate biosynthesis from hexahomomethionine